Pathway: Histidine metabolism - Oncorhynchus clarkii lewisi (westslope cutthroat trout)
KEGG pathway ocla00340
Organism: Oncorhynchus clarkii lewisi (westslope cutthroat trout) (Eukaryotes > Animals > Fishes > other Teleostei)
Projected from a reference pathway through KEGG orthologs, so not all of it need apply to this organism.
Class: Metabolism > Amino acid metabolism

## Histidine degradation, histidine => N-formiminoglutamate => glutamate (module M00045, complete in this genome)
1. L-Histidine => Urocanate. L-Histidine <=> Urocanate + Ammonia (R01168, EC 4.3.1.3). Catalysed by histidine ammonia-lyase: hal (139375866), 139392999.
2. Urocanate => 4-Imidazolone-5-propanoate. 4-Imidazolone-5-propanoate <=> Urocanate + H2O (R02914, EC 4.2.1.49). Catalysed by urocanate hydratase: uroc1 (139413552).
3. 4-Imidazolone-5-propanoate => N-Formimino-L-glutamate. 4-Imidazolone-5-propanoate + H2O <=> N-Formimino-L-glutamate (R02288, EC 3.5.2.7). Catalysed by imidazolonepropionase: amdhd1 (139378540).
4. N-Formimino-L-glutamate => N-Formyl-L-glutamate. Reaction R02286. No gene is listed for this step.
5. N-Formyl-L-glutamate => L-Glutamate. Reaction R00525. No gene is listed for this step.
  Alternative to steps 4-5: N-Formimino-L-glutamate <=> L-Glutamate. 5-Formiminotetrahydrofolate + L-Glutamate <=> Tetrahydrofolate + N-Formimino-L-glutamate (R02287, EC 2.1.2.5). Catalysed by glutamate formiminotransferase / formiminotetrahydrofolate cyclodeaminase: 139373244, 139413066.

## Further reactions
  N(pi)-Methyl-L-histidine => beta-Alanyl-N(pi)-methyl-L-histidine. ATP + N(pi)-Methyl-L-histidine + beta-Alanine <=> ADP + Orthophosphate + beta-Alanyl-N(pi)-methyl-L-histidine (R03286, EC 6.3.2.11). Catalysed by carnosine synthase: 139366173, 139390731.
  beta-Alanyl-N(pi)-methyl-L-histidine => N(pi)-Methyl-L-histidine. beta-Alanyl-N(pi)-methyl-L-histidine + H2O <=> beta-Alanine + N(pi)-Methyl-L-histidine (R03288, EC 3.4.13.20). Catalysed by beta-Ala-His dipeptidase: 139423847.
  Imidazole-4-acetaldehyde => Imidazole-4-acetate. Imidazole-4-acetaldehyde + NAD+ + H2O <=> Imidazole-4-acetate + NADH + H+ (R04065, EC 1.2.1.3). Catalysed by aldehyde dehydrogenase (NAD+): 139383001, 139385591, 139385714, 139390611, 139390697, aldh3a2b (139393299), aldh16a1 (139420928), 139423568; aldehyde dehydrogenase family 9 member A1: aldh9a1b (139387332), aldh9a1a.1 (139409447); aldehyde dehydrogenase family 7 member A1: aldh7a1 (139408343).
  N-Formyl-L-aspartate => L-Aspartate. N-Formyl-L-aspartate + H2O <=> Formate + L-Aspartate (R00526, EC 3.5.1.15). Catalysed by aspartoacylase: aspa (139418253).
  L-Histidine => Carnosine. ATP + L-Histidine + beta-Alanine <=> ADP + Orthophosphate + Carnosine (R01164, EC 6.3.2.11). Catalysed by carnosine synthase: 139366173, 139390731.
  Carnosine => L-Histidine. Carnosine + H2O <=> beta-Alanine + L-Histidine (R01166, EC 3.4.13.18, 3.4.13.20). Catalysed by beta-Ala-His dipeptidase: 139423847; cytosolic nonspecific dipeptidase: 139373528, 139391838.
  L-Histidine => Histamine. L-Histidine <=> Histamine + CO2 (R01167, EC 4.1.1.22). Catalysed by histidine decarboxylase: 139412274, 139412471, 139412473.
  Histamine => Imidazole-4-acetaldehyde. Histamine + Oxygen + H2O <=> Imidazole-4-acetaldehyde + Ammonia + Hydrogen peroxide (R02150, EC 1.4.3.22). Catalysed by diamine oxidase: aoc1 (139366741), 139420604.
  Histamine => N-Methylhistamine. S-Adenosyl-L-methionine + Histamine <=> S-Adenosyl-L-homocysteine + N-Methylhistamine (R02155, EC 2.1.1.8). Catalysed by histamine N-methyltransferase: 139381017, 139387542.
  N-Methylhistamine => Methylimidazole acetaldehyde. N-Methylhistamine + H2O + Oxygen <=> Methylimidazole acetaldehyde + Ammonia + Hydrogen peroxide (R04674, EC 1.4.3.22, 1.4.3.4). Catalysed by monoamine oxidase: maoa (139380547), 139405490, 139409960; diamine oxidase: aoc1, 139420604.
  Methylimidazole acetaldehyde => Methylimidazoleacetic acid. Methylimidazole acetaldehyde + NAD+ + H2O <=> Methylimidazoleacetic acid + NADH + H+ (R04996, EC 1.2.1.5). Catalysed by aldehyde dehydrogenase (NAD(P)+): 139365080, aldh3b4 (139410685), aldh3b1 (139421551).
  Carnosine => beta-Alanyl-N(pi)-methyl-L-histidine. S-Adenosyl-L-methionine + Carnosine <=> S-Adenosyl-L-homocysteine + beta-Alanyl-N(pi)-methyl-L-histidine (R02144, EC 2.1.1.22). Catalysed by carnosine N-methyltransferase: carnmt1 (139390091).

## Compounds on the reference map, across all species
L-Glutamate; 2-Oxoglutarate; L-Aspartate; 5-Phospho-alpha-D-ribose 1-diphosphate; L-Histidine; Carnosine; Histamine; N-Formimino-L-glutamate; Urocanate; L-Histidinol; N-Formyl-L-aspartate; N-Formyl-L-glutamate; L-Histidinol phosphate; N(pi)-Methyl-L-histidine; beta-Alanyl-N(pi)-methyl-L-histidine; 3-(Imidazol-4-yl)-2-oxopropyl phosphate; L-Histidinal; 1-(5-Phospho-D-ribosyl)-ATP; Phosphoribosyl-AMP; Imidazole-4-acetate; Imidazol-5-yl-pyruvate; N-Formimino-L-aspartate; 4-Imidazolone-5-propanoate; 1-(5-Phosphoribosyl)imidazole-4-acetate; D-erythro-1-(Imidazol-4-yl)glycerol 3-phosphate; 1-(5'-Phosphoribosyl)-5-amino-4-imidazolecarboxamide; 5-(5-Phospho-D-ribosylaminoformimino)-1-(5-phosphoribosyl)-imidazole-4-carboxamide; N-(5'-Phospho-D-1'-ribulosylformimino)-5-amino-1-(5''-phospho-D-ribosyl)-4-imidazolecarboxamide; N-Methylhistamine; Imidazole-4-acetaldehyde; (1-Ribosylimidazole)-4-acetate; 4-Imidazolone-5-acetate; 4-(beta-Acetylaminoethyl)imidazole; Hydantoin-5-propionate; Imidazole lactate; Ergothioneine; Thiourocanic acid; 4-Oxoglutaramate; Hercynine; Methylimidazole acetaldehyde; Methylimidazoleacetic acid; N-Carbamyl-L-glutamate; Isoglutamine; Formylisoglutamine; Dihydrourocanate; S-(Hercyn-2-yl)-L-cysteine S-oxide; gamma-L-Glutamyl-S-(hercyn-2-yl)-L-cysteine S-oxide

## Modules complete in this genome
  Histidine degradation, histidine => N-formiminoglutamate => glutamate (M00045)

## Related pathways
  Pentose phosphate pathway; Purine metabolism; Alanine, aspartate and glutamate metabolism
